A KEGG organism pathway
Organism: Pseudomonas poae (Prokaryotes > Bacteria > other Gammaproteobacteria > Pseudomonas)
Projected from a reference pathway through KEGG orthologs, so not all of it need apply to this organism.

Reactions:
3-Oxo-OPC8-CoA => OPC6-CoA. OPC6-CoA + Acetyl-CoA <=> CoA + 3-Oxo-OPC8-CoA (R07891, EC 2.3.1.16). Catalysed by acetyl-CoA acyltransferase: fadA (H045_04285), H045_12580.
3-Oxo-OPC6-CoA => OPC4-CoA. OPC4-CoA + Acetyl-CoA <=> CoA + 3-Oxo-OPC6-CoA (R07895, EC 2.3.1.16). Catalysed by acetyl-CoA acyltransferase: fadA, H045_12580.
3-Oxo-OPC4-CoA => (+)-7-Isojasmonic acid CoA. (+)-7-Isojasmonic acid CoA + Acetyl-CoA <=> CoA + 3-Oxo-OPC4-CoA (R07899, EC 2.3.1.16). Catalysed by acetyl-CoA acyltransferase: fadA, H045_12580.

This pathway is alpha-Linolenic acid metabolism - Pseudomonas poae.
KEGG pathway ppz00592
Class: Metabolism > Lipid metabolism
